Fanconi anemia pathway - Esox lucius (northern pike)
KEGG pathway els03460
Organism: Esox lucius (northern pike) (Eukaryotes > Animals > Fishes > other Teleostei)
The steps and any description are KEGG's general ones. This genome's genes are matched to them by orthology.
Class: Genetic Information Processing > Replication and repair

The Fanconi anemia pathway is required for the efficient repair of damaged DNA, especially interstrand cross-links (ICLs). DNA ICL is directly recognized by FANCM and associated proteins, that recruit the FA core complex. The FA core complex monoubiquitinates FANCD2 and FANCI. The monoubiquitinated FANCD2/FANCI becomes an active form and interacts with a series of DNA repair proteins and facilitates downstream repair pathways. Fanconi anemia is caused by mutations in one of at least 13 FA genes and is characterized by congenital growth abnormalities, bone marrow failure and cancer predisposition.

[Interactions and regulation (reference wiring, genes placed by orthology)]
- The complex of atrip + atr phosphorylates fancm, fanca, fancg and fanci.
- fancm binds faap24 and cenps/cenpx.
- faap24 binds telo2.
- telo2 activates atr.
- atr phosphorylates brca1.
- The complex of usp1 + wdr48a/105022936 [WDR48] inhibits fancl.
- The complex of fancm + fancg + fancl + faap100 + fanca + fancb + ube2t + cenps/cenpx + fancc + faap24 + hes1/hes4/105030365 [HES1] + fance + fancf ubiquitinates fanci and fancd2.
- fancd2 activates brca2 and fan1.
- brca2 activates rad51.
- fan1 activates the complex of mlh1 + pms2.
- The complex of blm + rmi1 + top3b/top3a binds fancm and rpa1 group (rpa1, rpa2, rpa3, 105028498 [RFA1]).
- brip1 binds the complex of palb2 + brca2.
- brip1 activates the complex of mlh1 + pms2.
- The complex of palb2 + brca2 activates rad51c.

[Genes]
- mlh1 (105005798): DNA mismatch repair protein Mlh1 isoform X1 [K08734]
- faap100 (105005808): Fanconi anemia core complex-associated protein 100 isoform X1 [K10993]
- rpa2 (105006565): replication protein A 32 kDa subunit [K10739]
- eme1 (105007197): crossover junction endonuclease EME1 [K10882; EC 3.1.22.-]
- brca2 (105007503): breast cancer type 2 susceptibility protein isoform X1 [K08775]
- brip1 (105009514): Fanconi anemia group J protein [K15362; EC 5.6.2.3]
- polh (105010668): DNA polymerase eta isoform X1 [K03509; EC 2.7.7.7]
- rad51c (105011104): DNA repair protein RAD51 homolog 3 [K10870]
- hes1 (105011317): transcription factor HES-1 [K06054]
- usp1 (105011905): ubiquitin carboxyl-terminal hydrolase 1 [K11832; EC 3.4.19.12]
- slx4 (105012110): structure-specific endonuclease subunit SLX4 isoform X1 [K10484]
- rpa3 (105012379): replication protein A 14 kDa subunit [K10740]
- cenpx (105013044): centromere protein X [K15360]
- atrip (105013510): ATR-interacting protein isoform X1 [K10905]
- hes4 (105013779): transcription factor HES-4 isoform X1 [K06054]
- fancc (105014108): Fanconi anemia group C protein isoform X1 [K10890]
- polk (105014328): DNA polymerase kappa [K03511; EC 2.7.7.7]
- rmi1 (105014451): recQ-mediated genome instability protein 1 [K10990]
- top3b (105014540): DNA topoisomerase 3-beta-1 [K03165; EC 5.6.2.1]
- fancm (105016002): Fanconi anemia group M protein isoform X1 [K10896]
- fancb (105016450): Fanconi anemia group B protein isoform X1 [K10889]
- rev1 (105016617): DNA repair protein REV1 isoform X1 [K03515; EC 2.7.7.-]
- fancd2 (105017169): Fanconi anemia group D2 protein isoform X2 [K10891]
- rad51 (105017607): DNA repair protein RAD51 homolog 1 [K04482]
- rev3l (105017891): DNA polymerase zeta catalytic subunit [K02350; EC 2.7.7.7]
- faap24 (105018093): Fanconi anemia core complex-associated protein 24 [K10898]
- fancf (105018191): Fanconi anemia group F protein [K10893]
- fan1 (105018353): fanconi-associated nuclease 1 [K15363; EC 3.1.21.-, 3.1.4.1]
- fanci (105018415): Fanconi anemia group I protein isoform X1 [K10895]
- fanca (105018563): Fanconi anemia group A protein isoform X1 [K10888]
- atr (105019805): serine/threonine-protein kinase ATR isoform X1 [K06640; EC 2.7.11.1]
- poln (105020573): LOW QUALITY PROTEIN: DNA polymerase nu [K16618; EC 2.7.7.7]
- slx1b (105020774): structure-specific endonuclease subunit slx1-like [K15078; EC 3.6.1.-]
- telo2 (105021267): telomere length regulation protein TEL2 homolog isoform X1 [K11137]
- rpa1 (105022935): replication protein A 70 kDa DNA-binding subunit [K07466]
- 105022936: WD repeat-containing protein 48 isoform X1 [K15361]
- fance (105023847): Fanconi anemia group E protein [K10892]
- cenps (105025426): centromere protein S [K11511]
- fancg (105025567): Fanconi anemia group G protein isoform X3 [K10894]
- blm (105025675): Bloom syndrome protein isoform X1 [K10901; EC 5.6.2.4]
- palb2 (105027482): partner and localizer of BRCA2 [K10897]
- 105028498: replication protein A 70 kDa DNA-binding subunit isoform X1 [K07466]
- mus81 (105029477): crossover junction endonuclease MUS81 isoform X1 [K08991; EC 3.1.22.-]
- ercc1 (105029812): DNA excision repair protein ERCC-1 [K10849]
- fancl (105030345): E3 ubiquitin-protein ligase FANCL isoform X1 [K10606; EC 2.3.2.27]
- 105030365: transcription factor HES-1-B isoform X1 [K06054]
- top3a (105030479): DNA topoisomerase 3-alpha [K03165; EC 5.6.2.1]
- brca1 (105030602): breast cancer type 1 susceptibility protein isoform X1 [K10605; EC 2.3.2.27]
- wdr48a (105030615): WD repeat-containing protein 48 isoform X1 [K15361]
- ube2t (105030755): ubiquitin-conjugating enzyme E2 T [K13960; EC 2.3.2.23]
- ercc4 (105031067): DNA repair endonuclease XPF isoform X1 [K10848; EC 3.1.-.-]
- pms2 (105031449): mismatch repair endonuclease PMS2 [K10858]
- 114834888: DNA polymerase nu-like [K16618; EC 2.7.7.7]

[Related pathways]
- Mismatch repair; Homologous recombination
